Phosphatidylinositol phosphate biosynthesis in Nocardia arthritidis

Class: Phospholipid metabolism. Proteins placed by automatic annotation (unreviewed entries).

Member. Genes: F5544_28530 (A0A6G9YKG2)
  1,2-di-(9Z-octadecenoyl)-sn-glycero-3-cytidine-5'-diphosphate + 1D-myo-inositol 3-phosphate = 1,2-di-(9Z-octadecenoyl)-sn-glycero-3-phospho-(1D-myo-inositol-3-phosphate) + CMP + H(+) [RHEA:61216]
  a CDP-1,2-diacyl-sn-glycerol + 1D-myo-inositol 3-phosphate = a 1,2-diacyl-sn-glycero-3-phospho-(1D-myo-inositol-3-phosphate) + CMP + H(+) [RHEA:60504]
